Heme O biosynthesis in Mucilaginibacter achroorhodeus

Class: Porphyrin-containing compound metabolism. Proteins placed by automatic annotation (unreviewed entries).

Sub-pathway: heme O from protoheme
Step 1 of 1: heme o synthase (EC 2.5.1.141). Genes: ctaB (FPZ42_14175, A0A563TZU5)
  heme b + (2E,6E)-farnesyl diphosphate + H2O = Fe(II)-heme o + diphosphate [RHEA:28070]
